Organism: Pseudoalteromonas rubra. Proteins placed by automatic annotation (unreviewed entries).

Sub-pathway: CoA from (R)-pantothenate
Step 1 of 5: pantothenate kinase (EC 2.7.1.33). Genes: coaX (TW77_15255, A0A0F4QIV4)
  (R)-pantothenate + ATP = (R)-4'-phosphopantothenate + ADP + H(+) [RHEA:16373]
Step 3 of 5: phosphopantothenoylcysteine decarboxylase (EC 4.1.1.36); phosphopantothenate--cysteine ligase (CTP) (EC 6.3.2.5). Genes: coaBC (TW77_09905, A0A0F4QNQ9)
  N-[(R)-4-phosphopantothenoyl]-L-cysteine + H(+) = (R)-4'-phosphopantetheine + CO2 [RHEA:16793]
  (R)-4'-phosphopantothenate + L-cysteine + CTP = N-[(R)-4-phosphopantothenoyl]-L-cysteine + CMP + diphosphate + H(+) [RHEA:19397]
Step 4 of 5: pantetheine-phosphate adenylyltransferase (EC 2.7.7.3). Genes: coaD (TW77_12950, A0A0F4QNT2)
  (R)-4'-phosphopantetheine + ATP + H(+) = 3'-dephospho-CoA + diphosphate [RHEA:19801]
Step 5 of 5: dephospho-CoA kinase (EC 2.7.1.24). Genes: coaE (TW77_17480, A0A0F4QH27)
  3'-dephospho-CoA + ATP = ADP + CoA + H(+) [RHEA:18245]

Pathway: coenzyme A biosynthesis (cofactor biosynthesis) in Pseudoalteromonas rubra.
